Polypeptide chain elongation in Maribellus comscasis

Class: Protein biosynthesis. Proteins placed by automatic annotation (unreviewed entries).

Other members. Genes: efp (GM418_09850, A0A6I6JRU6)
